Arginine and proline metabolism in Aliivibrio finisterrensis
Subsystem of Aliivibrio_finisterrensis_MAG_01_testmultiplegenomes (TheMEMOLab/SalmonMicrobialGenomeAtlas_SMGA), a genome-scale metabolic model of Aliivibrio finisterrensis. It holds 18 reactions and 16 genes.
The model file names no subsystems; reactions are grouped by the subsystem or pathway that their identifiers have in BiGG, VMH, KEGG or MetaCyc, so a group may be only a fragment of its pathway.

reaction | equation | compartment | EC | gene rule | PMID
L Arginine iminohydrolase | H2O + L-Arginine -> Ammonium + L-Citrulline | cytosol | 3.5.3.6 | Aliivibrio_finisterrensis_MAG_01__testmultiplegenomes.RAST.CDS.332 | -
N acetyl L citrulline amidohydrolase | H2O + Naccitr_L <-> Acetate + L-Citrulline | cytosol | 3.5.1.16 | Aliivibrio_finisterrensis_MAG_01__testmultiplegenomes.RAST.CDS.1425 | -
N2 Acetyl L ornithine amidohydrolase | H2O + N2-Acetyl-L-ornithine <-> Acetate + Ornithine | cytosol | 3.5.1.14, 3.5.1.16 | Aliivibrio_finisterrensis_MAG_01__testmultiplegenomes.RAST.CDS.1425 | -
Carbamoyl phosphate L ornithine carbamoyltransferase | Carbamoyl phosphate + Ornithine -> H+ + Phosphate + L-Citrulline | cytosol | 2.1.3.3 | Aliivibrio_finisterrensis_MAG_01__testmultiplegenomes.RAST.CDS.333 | -
succinyl CoA L arginine N2 succinyltransferase | Succinyl-CoA + L-Arginine -> H+ + CoA + N2-Succinyl-L-arginine | cytosol | 2.3.1.109 | Aliivibrio_finisterrensis_MAG_01__testmultiplegenomes.RAST.CDS.1411 | -
L Proline NAD plus 5 oxidoreductase | NAD+ + L-Proline <-> 2 H+ + NADH + 1-Pyrroline-5-carboxylate | cytosol | 1.5.1.2 | Aliivibrio_finisterrensis_MAG_01__testmultiplegenomes.RAST.CDS.991 | -
L Proline NADP plus 5 oxidoreductase | NADP+ + L-Proline <-> 2 H+ + NADPH + 1-Pyrroline-5-carboxylate | cytosol | 1.5.1.2 | Aliivibrio_finisterrensis_MAG_01__testmultiplegenomes.RAST.CDS.991 | -
4 Aminobutyraldehyde NAD plus oxidoreductase | H2O + NADP+ + 4-Aminobutanal -> 2 H+ + NADPH + 4-Aminobutanoate | cytosol | 1.2.1.3 | Aliivibrio_finisterrensis_MAG_01__testmultiplegenomes.RAST.CDS.264 | -
4 aminobutanal NAD plus 1 oxidoreductase | H2O + NAD+ + 4-Aminobutanal -> 2 H+ + NADH + 4-Aminobutanoate | cytosol | 1.2.1.-, 1.2.1.19, 1.2.1.3 | Aliivibrio_finisterrensis_MAG_01__testmultiplegenomes.RAST.CDS.264 | -
Creatinine iminohydrolase | H2O + H+ + Creatinine <-> Ammonium + methhydntn | cytosol | 3.5.4.1, 3.5.4.21 | Aliivibrio_finisterrensis_MAG_01__testmultiplegenomes.RAST.CDS.1522 | -
R03314 | L-Glutamate 5-semialdehyde -> H2O + H+ + 1-Pyrroline-5-carboxylate | cytosol | - | unknown gene | -
N2 succinyl L ornithine 2 oxoglutarate 5 aminotransferase | 2-Oxoglutarate + N2-Succinyl-L-ornithine <-> L-Glutamate + N2-Succinyl-L-glutamate 5-semialdehyde | cytosol | 2.6.1.13, 2.6.1.81 | Aliivibrio_finisterrensis_MAG_01__testmultiplegenomes.RAST.CDS.1410 | -
acetyl CoA L glutamate N acetyltransferase | Acetyl-CoA + L-Glutamate -> H+ + CoA + N-Acetyl-L-glutamate | cytosol | 2.3.1.1 | Aliivibrio_finisterrensis_MAG_01__testmultiplegenomes.RAST.CDS.1341 or Aliivibrio_finisterrensis_MAG_01__testmultiplegenomes.RAST.CDS.7 or Aliivibrio_finisterrensis_MAG_01__testmultiplegenomes.RAST.CDS.51 | -
ATP N acetyl L glutamate 5 phosphotransferase | ATP + N-Acetyl-L-glutamate <-> ADP + N-Acetyl-L-glutamyl 5-phosphate | cytosol | 2.7.2.8 | Aliivibrio_finisterrensis_MAG_01__testmultiplegenomes.RAST.CDS.1427 | -
N acetyl L glutamate 5 semialdehyde NADP plus 5 oxidoreductase phosphrylating | H+ + NADPH + N-Acetyl-L-glutamyl 5-phosphate -> Phosphate + NADP+ + N-Acetyl-L-glutamate 5-semialdehyde | cytosol | 1.2.1.38 | Aliivibrio_finisterrensis_MAG_01__testmultiplegenomes.RAST.CDS.1426 | -
N succinyl L glutamate 5 semialdehyde NAD plus oxidoreductase | H2O + NAD+ + N2-Succinyl-L-glutamate 5-semialdehyde -> 2 H+ + NADH + N2-Succinyl-L-glutamate | cytosol | 1.2.1.-, 1.2.1.71 | Aliivibrio_finisterrensis_MAG_01__testmultiplegenomes.RAST.CDS.1412 | -
carboxyspermidine NADP plus oxidoreductase | H+ + NADPH + L-Aspartate 4-semialdehyde + Putrescine <-> H2O + NADP+ + Carboxyspermidine | cytosol | 1.5.1.-, 1.5.1.43 | Aliivibrio_finisterrensis_MAG_01__testmultiplegenomes.RAST.CDS.1323 | -
carboxyspermidine carboxy lyase spermidine forming | H+ + Carboxyspermidine -> CO2 + Spermidine | cytosol | 4.1.1.-, 4.1.1.96 | Aliivibrio_finisterrensis_MAG_01__testmultiplegenomes.RAST.CDS.1324 | -

Genes: Aliivibrio_finisterrensis_MAG_01__testmultiplegenomes.RAST.CDS.1341, Aliivibrio_finisterrensis_MAG_01__testmultiplegenomes.RAST.CDS.7, Aliivibrio_finisterrensis_MAG_01__testmultiplegenomes.RAST.CDS.51, Aliivibrio_finisterrensis_MAG_01__testmultiplegenomes.RAST.CDS.332, Aliivibrio_finisterrensis_MAG_01__testmultiplegenomes.RAST.CDS.1425, Aliivibrio_finisterrensis_MAG_01__testmultiplegenomes.RAST.CDS.1411, Aliivibrio_finisterrensis_MAG_01__testmultiplegenomes.RAST.CDS.991, Aliivibrio_finisterrensis_MAG_01__testmultiplegenomes.RAST.CDS.333, Aliivibrio_finisterrensis_MAG_01__testmultiplegenomes.RAST.CDS.264, Aliivibrio_finisterrensis_MAG_01__testmultiplegenomes.RAST.CDS.1427, Aliivibrio_finisterrensis_MAG_01__testmultiplegenomes.RAST.CDS.1522, Aliivibrio_finisterrensis_MAG_01__testmultiplegenomes.RAST.CDS.1426, Aliivibrio_finisterrensis_MAG_01__testmultiplegenomes.RAST.CDS.1410, Aliivibrio_finisterrensis_MAG_01__testmultiplegenomes.RAST.CDS.1412, Aliivibrio_finisterrensis_MAG_01__testmultiplegenomes.RAST.CDS.1323, Aliivibrio_finisterrensis_MAG_01__testmultiplegenomes.RAST.CDS.1324